A KEGG organism pathway
Organism: Paenibacillus polygoni (Prokaryotes > Bacteria > Bacilli > Paenibacillus)
Genes are placed on KEGG's reference pathway by orthology. The organism may not use every step.

Interactions and regulation (reference wiring, genes placed by orthology):
- Key: -> activation, -| inhibition, => induced expression, =| repressed expression, --- binding, -+- dissociation, ..> indirect effect, -/- lost interaction, ... state change.
- lpxA -> KDO2-lipid A

Genes:
- QPK24_06850: N-acetylmuramoyl-L-alanine amidase family protein [K01448; EC 3.5.1.28]
- QPK24_08340: N-acetylmuramoyl-L-alanine amidase [K01448; EC 3.5.1.28]
- QPK24_13790: N-acetylmuramoyl-L-alanine amidase family protein [K01448; EC 3.5.1.28]
- QPK24_14720: N-acetylmuramoyl-L-alanine amidase [K01448; EC 3.5.1.28]
- QPK24_15945: N-acetylmuramoyl-L-alanine amidase family protein [K01448; EC 3.5.1.28]
- cwlD (QPK24_20990): N-acetylmuramoyl-L-alanine amidase CwlD [K01448; EC 3.5.1.28]
- QPK24_09475: L,D-transpeptidase [K19236]
- QPK24_21460: trypsin-like peptidase domain-containing protein [K04771; EC 3.4.21.107]
- lpxA (QPK24_04295): acyl-ACP--UDP-N-acetylglucosamine O-acyltransferase [K00677; EC 2.3.1.129]

Name of this pathway: Cationic antimicrobial peptide (CAMP) resistance - Paenibacillus polygoni
KEGG pathway ppog01503
Class: Human Diseases > Drug resistance: antimicrobial
